Oxidative phosphorylation in Rhodothermus profundi

Class: Energy metabolism. Proteins placed by automatic annotation (unreviewed entries).

Member: cytochrome-c oxidase (EC 7.1.1.9). Genes: SAMN04488087_1510 (A0A1M6TS25)
  4 Fe(II)-[cytochrome c] + O2 + 8 H(+)(in) = 4 Fe(III)-[cytochrome c] + 2 H2O + 4 H(+)(out) [RHEA:11436]
